Organism: Cucumis sativus
Source: PlantRegMap
Method: promoter scan with the factor's binding motif, no further support

Genes with the motif in their promoter (633):
Cucsa.002560, Cucsa.003200, Cucsa.004710, Cucsa.004980, Cucsa.007390, Cucsa.012000, Cucsa.012740, Cucsa.012950, Cucsa.012980, Cucsa.014050, Cucsa.016360, Cucsa.016390, Cucsa.016580, Cucsa.017750, Cucsa.025220, Cucsa.026550, Cucsa.026610, Cucsa.031680, Cucsa.032310, Cucsa.034810, Cucsa.035240, Cucsa.035660, Cucsa.037200, Cucsa.040680, Cucsa.041590,
Cucsa.041850, Cucsa.041880, Cucsa.041980, Cucsa.042240, Cucsa.043400, Cucsa.043800, Cucsa.044590, Cucsa.044730, Cucsa.044750, Cucsa.045160, Cucsa.045730, Cucsa.045790, Cucsa.045880, Cucsa.046050, Cucsa.046110, Cucsa.046190, Cucsa.046330, Cucsa.046410, Cucsa.046420, Cucsa.046460, Cucsa.046520, Cucsa.046980, Cucsa.047130, Cucsa.047800, Cucsa.048130,
Cucsa.048230, Cucsa.048530, Cucsa.048780, Cucsa.048850, Cucsa.049070, Cucsa.049840, Cucsa.050060, Cucsa.050230, Cucsa.051030, Cucsa.051050, Cucsa.052660, Cucsa.054070, Cucsa.054110, Cucsa.054230, Cucsa.055990, Cucsa.056000, Cucsa.056070, Cucsa.056090, Cucsa.057830, Cucsa.058180, Cucsa.058800, Cucsa.059060, Cucsa.059080, Cucsa.060540, Cucsa.061580,
Cucsa.061590, Cucsa.062060, Cucsa.062070, Cucsa.063160, Cucsa.065330, Cucsa.065390, Cucsa.065540, Cucsa.065690, Cucsa.065710, Cucsa.065780, Cucsa.065880, Cucsa.066290, Cucsa.066420, Cucsa.067250, Cucsa.069790, Cucsa.072610, Cucsa.072810, Cucsa.072900, Cucsa.073160, Cucsa.074580, Cucsa.075330, Cucsa.075700, Cucsa.075890, Cucsa.076120, Cucsa.077000,
Cucsa.077040, Cucsa.077260, Cucsa.077890, Cucsa.077910, Cucsa.077920, Cucsa.079400, Cucsa.079590, Cucsa.081300, Cucsa.083810, Cucsa.084230, Cucsa.084480, Cucsa.084900, Cucsa.085750, Cucsa.085870, Cucsa.086130, Cucsa.086670, Cucsa.086960, Cucsa.087720, Cucsa.087770, Cucsa.087870, Cucsa.088520, Cucsa.089630, Cucsa.090980, Cucsa.091170, Cucsa.092210,
Cucsa.093780, Cucsa.094030, Cucsa.094140, Cucsa.094540, Cucsa.094730, Cucsa.094970, Cucsa.095160, Cucsa.095460, Cucsa.095680, Cucsa.095820, Cucsa.096090, Cucsa.096800, Cucsa.096990, Cucsa.097180, Cucsa.097850, Cucsa.098130, Cucsa.100220, Cucsa.101080, Cucsa.101150, Cucsa.101670, Cucsa.101690, Cucsa.102420, Cucsa.102700, Cucsa.102820, Cucsa.103060,
Cucsa.103110, Cucsa.103240, Cucsa.103350, Cucsa.103550, Cucsa.104510, Cucsa.104770, Cucsa.105780, Cucsa.105860, Cucsa.105900, Cucsa.106520, Cucsa.107610, Cucsa.107820, Cucsa.107940, Cucsa.109240, Cucsa.109580, Cucsa.109660, Cucsa.109930, Cucsa.110030, Cucsa.111490, Cucsa.112300, Cucsa.112540, Cucsa.112650, Cucsa.112880, Cucsa.112930, Cucsa.113170,
Cucsa.113470, Cucsa.113670, Cucsa.113720, Cucsa.114360, Cucsa.116320, Cucsa.116360, Cucsa.116570, Cucsa.116590, Cucsa.116810, Cucsa.117350, Cucsa.117700, Cucsa.118650, Cucsa.119210, Cucsa.119260, Cucsa.119350, Cucsa.119930, Cucsa.120180, Cucsa.120270, Cucsa.121080, Cucsa.121960, Cucsa.122330, Cucsa.122650, Cucsa.123530, Cucsa.123670, Cucsa.124030,
Cucsa.124120, Cucsa.124270, Cucsa.124750, Cucsa.124980, Cucsa.125330, Cucsa.125490, Cucsa.126660, Cucsa.126720, Cucsa.126790, Cucsa.127850, Cucsa.128410, Cucsa.128580, Cucsa.129060, Cucsa.129770, Cucsa.130200, Cucsa.131910, Cucsa.131990, Cucsa.132270, Cucsa.132900, Cucsa.133100, Cucsa.134690, Cucsa.134710, Cucsa.134880, Cucsa.135670, Cucsa.135730,
Cucsa.135850, Cucsa.135860, Cucsa.135910, Cucsa.136470, Cucsa.136760, Cucsa.137060, Cucsa.137330, Cucsa.138830, Cucsa.140340, Cucsa.140740, Cucsa.141700, Cucsa.141710, Cucsa.142100, Cucsa.142300, Cucsa.142480, Cucsa.142690, Cucsa.143030, Cucsa.143260, Cucsa.143890, Cucsa.144360, Cucsa.146690, Cucsa.146930, Cucsa.146940, Cucsa.147590, Cucsa.147640,
Cucsa.148250, Cucsa.149580, Cucsa.149660, Cucsa.150070, Cucsa.150080, Cucsa.151230, Cucsa.151960, Cucsa.152140, Cucsa.153350, Cucsa.154530, Cucsa.156200, Cucsa.156890, Cucsa.157120, Cucsa.157130, Cucsa.157140, Cucsa.158000, Cucsa.158040, Cucsa.158240, Cucsa.158690, Cucsa.158720, Cucsa.158760, Cucsa.160190, Cucsa.160430, Cucsa.160600, Cucsa.160740,
Cucsa.160780, Cucsa.161330, Cucsa.161580, Cucsa.161820, Cucsa.161870, Cucsa.162320, Cucsa.162660, Cucsa.163030, Cucsa.163610, Cucsa.164800, Cucsa.165020, Cucsa.165210, Cucsa.165870, Cucsa.166030, Cucsa.166750, Cucsa.167070, Cucsa.169910, Cucsa.170070, Cucsa.170640, Cucsa.172280, Cucsa.172360, Cucsa.172880, Cucsa.173440, Cucsa.174410, Cucsa.175280,
Cucsa.175740, Cucsa.175840, Cucsa.176050, Cucsa.176110, Cucsa.176150, Cucsa.176320, Cucsa.176650, Cucsa.177170, Cucsa.177220, Cucsa.177320, Cucsa.177390, Cucsa.177410, Cucsa.177450, Cucsa.178130, Cucsa.178500, Cucsa.178540, Cucsa.178840, Cucsa.179000, Cucsa.179860, Cucsa.180050, Cucsa.180110, Cucsa.180530, Cucsa.181700, Cucsa.181910, Cucsa.182120,
Cucsa.183280, Cucsa.183440, Cucsa.184670, Cucsa.184860, Cucsa.185030, Cucsa.185210, Cucsa.185620, Cucsa.185800, Cucsa.186130, Cucsa.188190, Cucsa.191660, Cucsa.194050, Cucsa.196410, Cucsa.196660, Cucsa.196840, Cucsa.196950, Cucsa.197210, Cucsa.197630, Cucsa.197730, Cucsa.197750, Cucsa.198360, Cucsa.198530, Cucsa.198540, Cucsa.199120, Cucsa.200380,
Cucsa.200440, Cucsa.201090, Cucsa.202000, Cucsa.202010, Cucsa.202520, Cucsa.205140, Cucsa.205160, Cucsa.205590, Cucsa.205620, Cucsa.212410, Cucsa.213140, Cucsa.213200, Cucsa.213310, Cucsa.213550, Cucsa.213780, Cucsa.218660, Cucsa.218760, Cucsa.218820, Cucsa.219820, Cucsa.219890, Cucsa.226470, Cucsa.228140, Cucsa.228150, Cucsa.231810, Cucsa.232220,
Cucsa.232240, Cucsa.232350, Cucsa.232590, Cucsa.232630, Cucsa.234090, Cucsa.235580, Cucsa.235800, Cucsa.236090, Cucsa.237430, Cucsa.237870, Cucsa.238300, Cucsa.238470, Cucsa.239530, Cucsa.239620, Cucsa.239630, Cucsa.239880, Cucsa.240610, Cucsa.240940, Cucsa.240950, Cucsa.241060, Cucsa.241900, Cucsa.241970, Cucsa.242270, Cucsa.242670, Cucsa.242730,
Cucsa.242800, Cucsa.242810, Cucsa.242820, Cucsa.244600, Cucsa.244650, Cucsa.246960, Cucsa.248340, Cucsa.248460, Cucsa.249290, Cucsa.249620, Cucsa.249980, Cucsa.250350, Cucsa.251510, Cucsa.251770, Cucsa.252430, Cucsa.252450, Cucsa.252590, Cucsa.253990, Cucsa.254060, Cucsa.254070, Cucsa.254080, Cucsa.254100, Cucsa.254130, Cucsa.254640, Cucsa.254750,
Cucsa.254880, Cucsa.254960, Cucsa.254990, Cucsa.255820, Cucsa.255940, Cucsa.256120, Cucsa.256180, Cucsa.257730, Cucsa.258040, Cucsa.258240, Cucsa.258280, Cucsa.258410, Cucsa.258630, Cucsa.258660, Cucsa.258740, Cucsa.258940, Cucsa.259120, Cucsa.259430, Cucsa.259580, Cucsa.265640, Cucsa.265840, Cucsa.266040, Cucsa.271070, Cucsa.271090, Cucsa.271120,
Cucsa.271140, Cucsa.271480, Cucsa.271640, Cucsa.271850, Cucsa.271940, Cucsa.272210, Cucsa.272270, Cucsa.272290, Cucsa.273800, Cucsa.275480, Cucsa.275490, Cucsa.276050, Cucsa.276300, Cucsa.277350, Cucsa.278230, Cucsa.280240, Cucsa.280770, Cucsa.281040, Cucsa.281570, Cucsa.281910, Cucsa.282050, Cucsa.282070, Cucsa.282660, Cucsa.283390, Cucsa.283490,
Cucsa.283660, Cucsa.284330, Cucsa.284760, Cucsa.284990, Cucsa.285260, Cucsa.285590, Cucsa.285860, Cucsa.286440, Cucsa.286450, Cucsa.286750, Cucsa.288740, Cucsa.288830, Cucsa.296080, Cucsa.299730, Cucsa.300630, Cucsa.302940, Cucsa.303760, Cucsa.303940, Cucsa.304030, Cucsa.304200, Cucsa.304690, Cucsa.304730, Cucsa.306740, Cucsa.306970, Cucsa.307080,
Cucsa.307260, Cucsa.307350, Cucsa.307370, Cucsa.307760, Cucsa.308380, Cucsa.308640, Cucsa.308650, Cucsa.308660, Cucsa.308670, Cucsa.308820, Cucsa.308890, Cucsa.308920, Cucsa.310410, Cucsa.310430, Cucsa.310860, Cucsa.310920, Cucsa.311200, Cucsa.311260, Cucsa.311390, Cucsa.311620, Cucsa.312350, Cucsa.312370, Cucsa.313200, Cucsa.313830, Cucsa.316080,
Cucsa.319600, Cucsa.319870, Cucsa.320460, Cucsa.321280, Cucsa.322520, Cucsa.322790, Cucsa.325910, Cucsa.326230, Cucsa.327630, Cucsa.332320, Cucsa.334190, Cucsa.334280, Cucsa.334790, Cucsa.335470, Cucsa.336920, Cucsa.337360, Cucsa.338020, Cucsa.338740, Cucsa.339220, Cucsa.339350, Cucsa.339720, Cucsa.340290, Cucsa.340490, Cucsa.341490, Cucsa.342040,
Cucsa.342520, Cucsa.345830, Cucsa.348960, Cucsa.349160, Cucsa.349260, Cucsa.349470, Cucsa.349520, Cucsa.349800, Cucsa.349860, Cucsa.350770, Cucsa.350820, Cucsa.352200, Cucsa.352610, Cucsa.352790, Cucsa.353080, Cucsa.353250, Cucsa.353260, Cucsa.353750, Cucsa.356740, Cucsa.356830, Cucsa.357510, Cucsa.358950, Cucsa.359650, Cucsa.360130, Cucsa.360150,
Cucsa.360170, Cucsa.360280, Cucsa.360330, Cucsa.360360, Cucsa.360380, Cucsa.360580, Cucsa.361130, Cucsa.363240, Cucsa.363280, Cucsa.363400, Cucsa.363920, Cucsa.364700, Cucsa.364740, Cucsa.366550, Cucsa.366560, Cucsa.367020, Cucsa.370590, Cucsa.374350, Cucsa.374660, Cucsa.375480, Cucsa.377300, Cucsa.377700, Cucsa.377870, Cucsa.378550, Cucsa.378730,
Cucsa.378900, Cucsa.378990, Cucsa.379610, Cucsa.379680, Cucsa.381340, Cucsa.381760, Cucsa.383180, Cucsa.383730, Cucsa.385330, Cucsa.385390, Cucsa.385620, Cucsa.386000, Cucsa.386700, Cucsa.386720, Cucsa.386820, Cucsa.388220, Cucsa.388660, Cucsa.389230, Cucsa.391650, Cucsa.392470, Cucsa.392740, Cucsa.394050, Cucsa.394710, Cucsa.395030, Cucsa.395040,
Cucsa.395330, Cucsa.395950, Cucsa.397180, Cucsa.397200, Cucsa.397400, Cucsa.397710, Cucsa.398110, Cucsa.398210

Regulon: Cucsa.109420 targets
